L-methionine biosynthesis via salvage pathway in Alkalibacterium olivapovliticus

Class: Amino-acid biosynthesis. Proteins placed by automatic annotation (unreviewed entries).

Sub-pathway: S-methyl-5-thio-alpha-D-ribose 1-phosphate from S-methyl-5'-thioadenosine (hydrolase route)
Step 1 of 2: adenosylhomocysteine nucleosidase (EC 3.2.2.9); methylthioadenosine nucleosidase (EC 3.2.2.16). Genes: mtnN (CLV38_102128, A0A2T0WB62)
  S-methyl-5'-thioadenosine + H2O = 5-(methylsulfanyl)-D-ribose + adenine [RHEA:13617]
  S-adenosyl-L-homocysteine + H2O = S-(5-deoxy-D-ribos-5-yl)-L-homocysteine + adenine [RHEA:17805]
  5'-deoxyadenosine + H2O = 5-deoxy-D-ribose + adenine [RHEA:29859]
